DTTP biosynthesis in Mycolicibacterium arabiense

Class: Pyrimidine metabolism. Proteins placed by automatic annotation (unreviewed entries).

Member: thymidylate synthase (EC 2.1.1.45). Genes: thyA (MARA_17040, A0A7I7RW77)
  dUMP + (6R)-5,10-methylene-5,6,7,8-tetrahydrofolate = 7,8-dihydrofolate + dTMP [RHEA:12104]
